A0A8I6AV23
Organism: Rattus norvegicus (translated from human by orthology)
Evidence: text mining, prediction, high-throughput screens or automatic expansion of pathway diagrams; not curated as such by hand
Identifier: A0A8I6AV23

Text-mined or predicted regulation:
1. Transcription factors without a cited paper, each regulates transcription of A0A8I6AV23: A0A8I5ZMQ8, E2f4, Epas1, Esr1, Ets1, Fos, Foxa1, Runx1, Tal1, Tfap2c [PAZAR, DoRothEA confidence D]; A0A8I6AEB9, A6JXS1, E2f5, Gata1, Ikzf1, Irf9, Meis2, Pax8, Pknox1, Q6MG87, Relb, Setdb1, Smad1, Sox11 [ReMap, DoRothEA confidence D]; Egr1 [JASPAR, PAZAR, DoRothEA confidence C]; Gata2 [ARACNe-GTEx, PAZAR, DoRothEA confidence D]